Organism: Pelagicoccus albus. Proteins placed by automatic annotation (unreviewed entries).

Sub-pathway: GMP from XMP (L-Gln route)
Step 1 of 1: GMP synthase (glutamine-hydrolyzing) (EC 6.3.5.2). Genes: guaA (H5P27_10025, A0A7X1EA33)
  XMP + L-glutamine + ATP + H2O = GMP + L-glutamate + AMP + diphosphate + 2 H(+) [RHEA:11680]

Pathway: GMP biosynthesis (purine metabolism) in Pelagicoccus albus.
